Carotenoid biosynthesis - Candidatus Tenderia electrophaga
KEGG pathway tee00906
Organism: Candidatus Tenderia electrophaga (Prokaryotes > Bacteria > other Gammaproteobacteria > Tenderia)
Genes are placed on KEGG's reference pathway by orthology. The organism may not use every step.
Class: Metabolism > Metabolism of terpenoids and polyketides

[Reactions]
- Geranylgeranyl diphosphate => Prephytoene diphosphate. 2 Geranylgeranyl diphosphate <=> Diphosphate + Prephytoene diphosphate (R02065, EC 2.5.1.32). Catalysed by 15-cis-phytoene synthase: Tel_08425.
- Prephytoene diphosphate => 15-cis-Phytoene. Prephytoene diphosphate <=> Diphosphate + 15-cis-Phytoene (R04218, EC 2.5.1.32). Catalysed by 15-cis-phytoene synthase: Tel_08425.
- Prephytoene diphosphate => 15-cis-Phytoene. Prephytoene diphosphate <=> all-trans-Phytoene + Diphosphate (R07270, EC 2.5.1.32). Catalysed by 15-cis-phytoene synthase: Tel_08425.
